Clusters of the STRING functional association network
Organism: Cucumis sativus
Each line gives the genes, then the name.

Csa_6G139150, Csa_6G139140, Csa_3G903500, Csa_2G292770, Csa_2G349630 -> Mo-molybdopterin cofactor sulfurase activity, and SUF system FeS cluster assembly, SufBD
Csa_6G004600, Csa_6G497010, MOCS3, Csa_3G215610, Csa_2G034800 -> Sulfur relay system, and Sulfur amino acid catabolic process
Csa_7G329340, Csa_7G429610, Csa_6G428010, Csa_1G600220, Csa_1G600210 -> Molybdenum cofactor biosynthesis, and Cyclic pyranopterin monophosphate synthase activity
LIP1, LIP1P, Csa_5G612870, Csa_4G046640, Csa_3G857040, Csa_3G848240, Csa_2G079650, Csa_1G033280, Csa_1G536310, Csa_1G470300, Csa_1G605760 -> Protein lipoylation, and Maf-like protein
LIP1, LIP1P, Csa_5G612870, Csa_1G033280, Csa_1G605760 -> Protein lipoylation
Csa_7G044880, Csa_7G213180, Csa_7G392380, Csa_6G003450, Csa_7G213190, Csa_7G432640, Csa_6G405870, Csa_6G188010, Csa_6G153460, Csa_6G497160, Csa_6G357030, Csa_6G522670, Csa_5G604330, Csa_5G638470, Csa_5G606600, Csa_5G622510, Csa_4G103850, Csa_4G095050, Csa_4G105350, Csa_4G056530, Csa_4G420150, Csa_3G017020, Csa_4G652880, Csa_3G149890, Csa_3G751970, Csa_3G889910, Csa_3G636400, Csa_3G825040, Csa_3G859710, Csa_2G167190, Csa_2G296010, Csa_1G075580, Csa_1G062920, Csa_1G716250 -> Starch metabolic process, and Glycosyl hydrolase family 14
Csa_7G044880, Csa_7G213180, Csa_7G392380, Csa_6G003450, Csa_6G405870, Csa_6G188010, Csa_6G153460, Csa_6G497160, Csa_6G357030, Csa_6G522670, Csa_5G604330, Csa_5G606600, Csa_4G095050, Csa_4G105350, Csa_4G056530, Csa_4G420150, Csa_3G017020, Csa_4G652880, Csa_3G149890, Csa_3G751970, Csa_3G889910, Csa_3G636400, Csa_3G825040, Csa_3G859710, Csa_2G167190, Csa_2G296010, Csa_1G075580, Csa_1G062920, Csa_1G716250 -> Mixed, incl. Glycogen metabolic process, and Amylase activity
Csa_7G044880, Csa_7G213180, Csa_7G392380, Csa_6G003450, Csa_6G188010, Csa_6G357030, Csa_5G604330, Csa_5G606600, Csa_4G095050, Csa_4G105350, Csa_4G056530, Csa_4G420150, Csa_3G017020, Csa_4G652880, Csa_3G751970, Csa_3G889910, Csa_3G636400, Csa_2G167190, Csa_2G296010, Csa_1G075580, Csa_1G062920, Csa_1G716250 -> Alpha amylase, catalytic domain, and Glycosyl hydrolase family 14
Csa_7G044880, Csa_7G213180, Csa_7G392380, Csa_6G188010, Csa_6G357030, Csa_5G604330, Csa_5G606600, Csa_4G095050, Csa_4G105350, Csa_4G420150, Csa_4G652880, Csa_3G751970, Csa_3G889910, Csa_2G296010, Csa_1G075580, Csa_1G062920, Csa_1G716250 -> Alpha amylase, catalytic domain, and Glycogen catabolic process
Csa_7G213180, Csa_7G392380, Csa_6G188010, Csa_5G604330, Csa_5G606600, Csa_4G095050, Csa_4G105350, Csa_4G420150, Csa_3G751970, Csa_3G889910, Csa_2G296010, Csa_1G075580 -> Alpha amylase, catalytic domain, and Glycogen catabolic process
Csa_7G213180, Csa_7G392380, Csa_5G606600, Csa_4G105350, Csa_4G420150, Csa_1G075580 -> Glycogen/starch/alpha-glucan phosphorylase, and Alpha amylase, catalytic domain
Csa_6G188010, Csa_5G604330, Csa_4G095050, Csa_3G751970, Csa_3G889910, Csa_2G296010 -> Glycogen catabolic process, and Alpha amylase, catalytic domain
Csa_7G044260, Csa_7G037660, Csa_7G232540, Csa_7G181630, Csa_7G281370, Csa_7G181640, Csa_7G073530, Csa_7G209580, Csa_7G452300, Csa_6G010020, Csa_7G302360, Csa_7G450710, Csa_7G448030, Csa_6G357530, Csa_6G052760, Csa_6G089230, Csa_6G490840, Csa_6G311020, Csa_6G525720, Csa_5G266830, Csa_5G456220, Csa_5G426430, Csa_4G015700, Csa_4G252930, Csa_5G640010, Csa_4G293340, Csa_4G343070, Csa_4G651850, Csa_3G038760, Csa_3G149880, Csa_3G128970, Csa_3G077610, Csa_3G223320, Csa_3G270800, Csa_3G746540, Csa_3G824820, Csa_3G848120, Csa_3G895800, Csa_2G118310, Csa_3G842730, Csa_2G263950, Csa_2G013230, Csa_2G310390, Csa_2G416160, Csa_2G336740, Csa_1G015850, Csa_1G031810, Csa_1G042660, Csa_1G050020, Csa_1G015840, Csa_1G028050, Csa_1G042390, Csa_1G537630, Csa_1G257340, Csa_1G145930, Csa_1G597810, Csa_1G538140, Csa_1G600810, eIF4E, eIF(iso)4E -> Translational initiation, and PABP, RNA recognition motif 2
Csa_6G405870, Csa_6G153460, Csa_6G497160, Csa_3G149890, Csa_3G825040 -> Glucose-1-phosphate adenylyltransferase, and Starch synthase activity
Csa_7G044260, Csa_7G037660, Csa_7G232540, Csa_7G181630, Csa_7G281370, Csa_7G181640, Csa_7G209580, Csa_6G010020, Csa_7G302360, Csa_7G448030, Csa_6G357530, Csa_6G089230, Csa_6G311020, Csa_6G525720, Csa_5G266830, Csa_5G456220, Csa_5G426430, Csa_4G015700, Csa_4G252930, Csa_5G640010, Csa_4G293340, Csa_4G343070, Csa_3G077610, Csa_3G223320, Csa_3G270800, Csa_3G824820, Csa_3G895800, Csa_2G263950, Csa_2G013230, Csa_2G310390, Csa_2G336740, Csa_1G015850, Csa_1G031810, Csa_1G042660, Csa_1G015840, Csa_1G028050, Csa_1G042390, Csa_1G537630, Csa_1G145930, Csa_1G597810, Csa_1G538140, Csa_1G600810 -> Formation of cytoplasmic translation initiation complex, and Eukaryotic translation initiation factor 2B complex
Csa_7G044260, Csa_7G037660, Csa_7G232540, Csa_7G181630, Csa_7G281370, Csa_7G181640, Csa_7G209580, Csa_6G010020, Csa_7G302360, Csa_7G448030, Csa_6G311020, Csa_6G525720, Csa_5G266830, Csa_5G456220, Csa_5G426430, Csa_4G015700, Csa_5G640010, Csa_4G343070, Csa_3G077610, Csa_3G223320, Csa_3G270800, Csa_3G824820, Csa_3G895800, Csa_2G263950, Csa_2G013230, Csa_2G310390, Csa_1G015850, Csa_1G031810, Csa_1G015840, Csa_1G028050, Csa_1G042390, Csa_1G537630, Csa_1G145930, Csa_1G597810, Csa_1G538140, Csa_1G600810 -> Formation of cytoplasmic translation initiation complex, and Eukaryotic translation initiation factor 2B complex
Csa_7G030510, Csa_7G049190, Csa_6G075210, Csa_6G520240, Csa_5G174590, Csa_5G149880, Csa_5G322500, Csa_5G146950, Csa_5G602180, Csa_4G001950, Csa_4G028470, Csa_5G612850, Csa_4G622880, Csa_3G033800, Csa_3G175690, Csa_3G009420, Csa_3G353980, Csa_3G784370, Csa_3G872140, Csa_2G248700, Csa_2G121970, Csa_2G037230, Csa_2G307340, Csa_1G005560, Csa_2G401440, Csa_1G031890, Csa_1G015660, Csa_1G224890, Csa_1G597800, Csa_1G467060 -> HAD-superfamily hydrolase, subfamily IIB, and Sucrose synthase
Csa_7G049190, Csa_6G075210, Csa_6G520240, Csa_5G149880, Csa_5G602180, Csa_4G028470, Csa_4G622880, Csa_3G033800, Csa_3G175690, Csa_3G009420, Csa_3G353980, Csa_2G037230, Csa_2G307340, Csa_1G005560, Csa_1G015660, Csa_1G467060 -> Trehalose-phosphatase, and Digestion of dietary carbohydrate
Csa_7G049190, Csa_6G520240, Csa_5G149880, Csa_5G602180, Csa_3G175690, Csa_3G009420, Csa_3G353980, Csa_2G307340, Csa_1G005560, Csa_1G467060 -> Trehalose-phosphatase
Csa_7G049190, Csa_6G520240, Csa_5G149880, Csa_5G602180, Csa_3G353980 -> Glycosyltransferase family 20, and Digestion of dietary carbohydrate
Csa_7G044260, Csa_7G037660, Csa_7G181630, Csa_7G281370, Csa_7G181640, Csa_7G209580, Csa_6G010020, Csa_7G302360, Csa_6G525720, Csa_5G426430, Csa_4G015700, Csa_5G640010, Csa_4G343070, Csa_3G077610, Csa_3G223320, Csa_3G270800, Csa_3G824820, Csa_3G895800, Csa_2G263950, Csa_2G310390, Csa_1G031810, Csa_1G028050, Csa_1G537630, Csa_1G597810, Csa_1G538140 -> Formation of cytoplasmic translation initiation complex, and Eukaryotic translation initiation factor SUI1
Csa_7G181630, Csa_7G281370, Csa_7G181640, Csa_6G010020, Csa_7G302360, Csa_6G525720, Csa_5G426430, Csa_4G015700, Csa_5G640010, Csa_4G343070, Csa_3G223320, Csa_3G270800, Csa_3G824820, Csa_3G895800, Csa_2G310390, Csa_1G031810, Csa_1G028050, Csa_1G537630, Csa_1G597810, Csa_1G538140 -> Formation of cytoplasmic translation initiation complex
Csa_7G030510, Csa_5G174590, Csa_5G322500, Csa_5G146950, Csa_4G001950, Csa_5G612850, Csa_3G784370, Csa_2G248700, Csa_2G121970, Csa_2G401440, Csa_1G031890, Csa_1G224890, Csa_1G597800 -> Sucrose synthase, and Sucrose-phosphatase, C-terminal
Csa_7G030510, Csa_5G322500, Csa_2G248700, Csa_2G121970, Csa_2G401440, Csa_1G031890 -> Sucrose synthase, and Glucose-1-phosphate adenylyltransferase
Csa_5G174590, Csa_4G001950, Csa_5G612850, Csa_3G784370, Csa_1G224890, Csa_1G597800 -> Sucrose phosphatase-like domain, and Sucrose synthase, plant/cyanobacteria
Csa_6G010020, Csa_6G525720, Csa_4G015700, Csa_5G640010, Csa_4G343070, Csa_3G824820, Csa_3G895800, Csa_1G031810, Csa_1G597810, Csa_1G538140 -> Eukaryotic 43S preinitiation complex
Csa_7G074990, Csa_6G052650, Csa_6G008750, Csa_6G052640, Csa_6G322300, Csa_6G376260, Csa_6G074000, Csa_6G150460, Csa_6G319800, Csa_6G526490, Csa_6G366390, Csa_5G031450, Csa_6G526280, Csa_5G182060, Csa_5G156140, Csa_5G162620, Csa_5G512920, Csa_5G210000, Csa_5G387400, Csa_5G148720, Csa_5G155470, Csa_5G522900, Csa_5G622750, Csa_4G002520, Csa_4G001800, Csa_5G622770, Csa_4G002510, Csa_4G046810, Csa_4G052620, Csa_4G094000, Csa_4G082430, Csa_4G083510, Csa_4G658550, Csa_3G124840, Csa_3G035870, Csa_3G126220, Csa_3G176330, Csa_3G194390, Csa_3G829100, Csa_3G307690, Csa_3G735020, Csa_3G883000, Csa_2G036660, Csa_2G346040, Csa_2G146400, Csa_1G006280, Csa_2G377950, Csa_2G362400, Csa_1G025260, Csa_1G012150, Csa_1G569350, Csa_1G434140, Csa_1G554540, Csa_1G277970, Csa_3G776930 -> Nucleotide-sugar metabolic process, and Galactose catabolism
Csa_7G074990, Csa_6G052650, Csa_6G008750, Csa_6G052640, Csa_6G322300, Csa_6G376260, Csa_6G074000, Csa_6G150460, Csa_6G319800, Csa_6G366390, Csa_6G526280, Csa_5G182060, Csa_5G156140, Csa_5G162620, Csa_5G512920, Csa_5G210000, Csa_5G387400, Csa_5G148720, Csa_5G155470, Csa_5G522900, Csa_4G002520, Csa_4G001800, Csa_4G002510, Csa_4G046810, Csa_4G052620, Csa_4G094000, Csa_4G082430, Csa_4G083510, Csa_4G658550, Csa_3G124840, Csa_3G035870, Csa_3G126220, Csa_3G176330, Csa_3G194390, Csa_3G829100, Csa_3G307690, Csa_3G735020, Csa_3G883000, Csa_2G036660, Csa_2G346040, Csa_2G146400, Csa_1G006280, Csa_2G377950, Csa_2G362400, Csa_1G025260, Csa_1G012150, Csa_1G434140, Csa_1G554540, Csa_1G277970 -> Nucleotide-sugar metabolic process, and Galactose catabolism
Csa_7G074990, Csa_6G008750, Csa_6G322300, Csa_6G376260, Csa_6G074000, Csa_6G150460, Csa_6G319800, Csa_6G366390, Csa_6G526280, Csa_5G182060, Csa_5G156140, Csa_5G512920, Csa_5G210000, Csa_5G387400, Csa_5G148720, Csa_5G155470, Csa_4G002520, Csa_4G001800, Csa_4G002510, Csa_4G046810, Csa_4G052620, Csa_4G094000, Csa_4G082430, Csa_4G083510, Csa_4G658550, Csa_3G124840, Csa_3G035870, Csa_3G126220, Csa_3G176330, Csa_3G829100, Csa_3G307690, Csa_3G735020, Csa_3G883000, Csa_2G036660, Csa_2G346040, Csa_2G146400, Csa_1G006280, Csa_2G377950, Csa_1G025260, Csa_1G012150, Csa_1G434140, Csa_1G554540, Csa_1G277970 -> Nucleotide-sugar biosynthetic process, and Galactose catabolism
Csa_6G376260, Csa_6G150460, Csa_6G319800, Csa_6G366390, Csa_6G526280, Csa_5G182060, Csa_5G512920, Csa_5G148720, Csa_5G155470, Csa_4G002520, Csa_4G001800, Csa_4G002510, Csa_4G052620, Csa_4G094000, Csa_4G083510, Csa_3G124840, Csa_3G035870, Csa_3G126220, Csa_3G176330, Csa_3G307690, Csa_3G735020, Csa_3G883000, Csa_2G346040, Csa_2G146400, Csa_2G377950, Csa_1G025260, Csa_1G012150, Csa_1G434140, Csa_1G554540, Csa_1G277970 -> NAD(P)-binding domain, and Formation of the active cofactor, UDP-glucuronate
Csa_6G376260, Csa_6G150460, Csa_6G319800, Csa_6G366390, Csa_5G148720, Csa_5G155470, Csa_4G001800, Csa_4G052620, Csa_4G094000, Csa_4G083510, Csa_3G124840, Csa_3G035870, Csa_3G126220, Csa_3G176330, Csa_3G307690, Csa_3G735020, Csa_3G883000, Csa_2G346040, Csa_2G146400, Csa_2G377950, Csa_1G025260, Csa_1G012150, Csa_1G434140, Csa_1G277970 -> Galactose catabolism, and Formation of the active cofactor, UDP-glucuronate
Csa_6G376260, Csa_6G150460, Csa_6G319800, Csa_6G366390, Csa_5G148720, Csa_5G155470, Csa_4G001800, Csa_4G052620, Csa_4G094000, Csa_4G083510, Csa_3G124840, Csa_3G035870, Csa_3G307690, Csa_3G735020, Csa_2G346040, Csa_2G146400, Csa_2G377950, Csa_1G012150, Csa_1G277970 -> Formation of the active cofactor, UDP-glucuronate, and NAD(P)-binding domain
Csa_6G366390, Csa_5G148720, Csa_5G155470, Csa_4G052620, Csa_4G083510, Csa_3G124840, Csa_3G307690, Csa_2G346040, Csa_2G377950, Csa_1G012150 -> Formation of the active cofactor, UDP-glucuronate, and UDP-glucose 4-epimerase
Csa_5G155470, Csa_4G052620, Csa_3G124840, Csa_3G307690, Csa_2G346040 -> UTP--glucose-1-phosphate uridylyltransferase, and UDP-glucose 4-epimerase
Csa_6G010020, Csa_4G015700, Csa_4G343070, Csa_3G824820, Csa_1G597810 -> Eukaryotic 43S preinitiation complex
Csa_6G376260, Csa_6G150460, Csa_6G319800, Csa_4G094000, Csa_2G146400 -> Mixed, incl. Polysaccharide biosynthesis protein, and UDP binding domain
Csa_3G126220, Csa_3G176330, Csa_3G883000, Csa_1G025260, Csa_1G434140 -> Galactokinase, N-terminal domain, and UDP-glucuronate 4-epimerase activity
Csa_6G526280, Csa_5G182060, Csa_5G512920, Csa_4G002520, Csa_4G002510, Csa_1G554540 -> Capsule organization, and UDP-D-xylose metabolic process
Csa_7G074990, Csa_6G008750, Csa_5G210000, Csa_5G387400, Csa_4G046810, Csa_4G082430, Csa_4G658550, Csa_3G829100, Csa_2G036660, Csa_1G006280 -> Mixed, incl. Glycolipid mannosyltransferase activity, and De novo GDP-L-fucose biosynthetic process
Csa_6G008750, Csa_5G387400, Csa_4G658550, Csa_3G829100, Csa_1G006280 -> Regulation of vitamin metabolic process, and Protein mannosylation
